Pentose phosphate pathway in [Clostridium] innocuum 2959

Class: Carbohydrate degradation. Proteins placed by automatic annotation (unreviewed entries).

Sub-pathway: D-ribulose 5-phosphate from D-glucose 6-phosphate (oxidative stage)
Step 1 of 3: glucose-6-phosphate dehydrogenase (NADP(+)) (EC 1.1.1.49); glucose-6-phosphate dehydrogenase [NAD(P)(+)] (EC 1.1.1.363). Genes: zwf (HMPREF1094_03746, N9V2V8)
  D-glucose 6-phosphate + NADP(+) = 6-phospho-D-glucono-1,5-lactone + NADPH + H(+) [RHEA:15841]
Step 3 of 3: phosphogluconate dehydrogenase (NADP(+)-dependent, decarboxylating) (EC 1.1.1.44). Genes: HMPREF1094_03745 (N9WMA3), HMPREF1094_00489 (N9WWQ5)
  6-phospho-D-gluconate + NADP(+) = D-ribulose 5-phosphate + CO2 + NADPH [RHEA:10116]
